Organism: Mucilaginibacter auburnensis. Proteins placed by automatic annotation (unreviewed entries).

Sub-pathway: chorismate from D-erythrose 4-phosphate and phosphoenolpyruvate
Step 3 of 7: 3-dehydroquinate dehydratase (EC 4.2.1.10). Genes: aroQ (CLV57_2310, A0A2H9VLK8)
  3-dehydroquinate = 3-dehydroshikimate + H2O [RHEA:21096]
Step 5 of 7: shikimate kinase (EC 2.7.1.71). Genes: aroK (CLV57_0139, A0A2H9VQQ8)
  shikimate + ATP = 3-phosphoshikimate + ADP + H(+) [RHEA:13121]
Step 6 of 7: 3-phosphoshikimate 1-carboxyvinyltransferase (EC 2.5.1.19). Genes: aroA (CLV57_2437, A0A2H9VLY2)
  3-phosphoshikimate + phosphoenolpyruvate = 5-O-(1-carboxyvinyl)-3-phosphoshikimate + phosphate [RHEA:21256]
Step 7 of 7: chorismate synthase (EC 4.2.3.5). Genes: aroC (CLV57_2438, A0A2H9VLV9)
  5-O-(1-carboxyvinyl)-3-phosphoshikimate = chorismate + phosphate [RHEA:21020]

Pathway: chorismate biosynthesis (metabolic intermediate biosynthesis) in Mucilaginibacter auburnensis.
